UDP-D-apiose biosynthesis

Organism: Hordeum vulgare
Source: Plant Reactome R-HVU-5654894; GO: UDP-D-apiose biosynthetic process (GO:0033352)

Inferred computationally, by protein orthology, from the curated rice pathway; names of forms and residue numbers follow that pathway's proteins.

Part of: Carbohydrate metabolism

Steps:

1. UDP-?-D-glucuronate [cytosol]->UDP-alpha-D-apiose [cytosol]
UDP-?-D-glucuronate + H+ → UDP-alpha-D-apiose + CO2
Takes place in: cytosol
Catalysed by: LOC123445656, catalytic activity
Where:
  UDP-?-D-glucuronate = UDP-alpha-D-glucuronate(3-)

Participating genes (1): LOC123445656